MapMan bin: Coenzyme metabolism > chlorophyll metabolism > chlorophyll catabolism > 7-hydroxymethyl chlorophyll(ide) a reductase (HCAR)
Species: Lonicera japonica
Database: MapMan bin assignment (PLAZA 5.0)
Identifier: 7.13.2.3
Parent bin: Coenzyme metabolism > chlorophyll metabolism > chlorophyll catabolism

Genes assigned to this bin (1):
- Lj3A630T51
